# Quorum sensing - Christensenella minuta
KEGG pathway cmiu02024
Organism: Christensenella minuta (Prokaryotes > Bacteria > Clostridia > Christensenella)
Genes are placed on KEGG's reference pathway by orthology. The organism may not use every step.
Class: Cellular Processes > Cellular community - prokaryotes

Quorum sensing (QS) is a regulatory system that allows bacteria to share information about cell density and adjust gene expression accordingly. All QS bacteria produce and release chemical signal molecules called autoinducers (AIs) that increase in concentration as a function of cell density. The most commonly studied AIs belong to one of the following three categories: acylated homoserine lactones, also referred to as AI-1, used by Gram-negative bacteria; peptide signals, used by Gram-positive bacteria; and AI-2, used by both Gram-negative and Gram-positive bacteria. QS can be divided into at least 4 steps: production of AIs by the bacterial cell; release of AIs, either actively or passively, into the surrounding environment; recognition of AIs by specific receptors; and leading to changes in gene regulation once they exceed a threshold concentration. The processes controlled by QS include virulence, competence, conjugation, antibiotic production, motility, sporulation, and biofilm formation.

Genes:
- trpE (B1H56_01915): anthranilate synthase component I [K01657; EC 4.1.3.27]
- B1H56_11600: DNA-binding response regulator [K07667]
- B1H56_07525: glutamate decarboxylase [K01580; EC 4.1.1.15]
- B1H56_06200: APC family permease [K20265]
- B1H56_06215: amino acid permease [K20265]
- B1H56_07520: amino acid permease [K20265]
- B1H56_12210: amino acid permease [K20265]
- B1H56_07375: long-chain fatty acid--CoA ligase [K01897; EC 6.2.1.3]
- B1H56_07510: AMP-dependent synthetase [K01897; EC 6.2.1.3]
- B1H56_11850: AMP-dependent synthetase [K01897; EC 6.2.1.3]
- B1H56_05335: ABC transporter substrate-binding protein [K02035]
- B1H56_06720: preprotein translocase subunit SecE [K03073]
- B1H56_05770: preprotein translocase subunit SecG [K03075]
- B1H56_10140: preprotein translocase subunit SecY [K03076]
- yajC (B1H56_01725): preprotein translocase subunit YajC [K03210]
- B1H56_08740: preprotein translocase subunit SecA [K03070; EC 7.4.2.8]
- B1H56_04005: signal recognition particle-docking protein FtsY [K03110]
- B1H56_03990: signal recognition particle protein [K03106; EC 3.6.5.4]
- B1H56_03500: hypothetical protein [K07699]
- spo0A (B1H56_12405): sporulation transcription factor Spo0A [K07699]
